Organism: Homo sapiens
Evidence: text mining, prediction, high-throughput screens or automatic expansion of pathway diagrams; not curated as such by hand

Text-mined or predicted regulation:
- RUNX1 (Runt-related transcription factor 1) regulates transcription of [this gene product] [PAZAR, DoRothEA confidence D; PMID 20019798]
- Transcription factors without a cited paper, each regulates transcription of [this gene product]: CEBPA, CTCF, E2F1, E2F4, EGR1, ESR1, ETS1, FOXA1, FOXP1, GATA2, GATA3, HNF4A, MITF, STAT1, TFAP2C, TP53 [PAZAR, DoRothEA confidence D]; KMT2A, MAFB, OTX2 [ReMap, DoRothEA confidence D]; ZEB1 [HOCOMOCO, ReMap, DoRothEA confidence C]; ZNF263 [ENCODE-proximal]

Target: LRRC1
Identifier: Q9BTT6
Protein name: Leucine-rich repeat-containing protein 1